Pentose phosphate pathway in Borrelia coriaceae ATCC 43381

Class: Carbohydrate degradation. Proteins placed by automatic annotation (unreviewed entries).

Sub-pathway: D-ribose 5-phosphate from D-ribulose 5-phosphate (non-oxidative stage)
Step 1 of 1: ribose-5-phosphate isomerase (EC 5.3.1.6). Genes: rpiA (BCO_0049800, W5SVA6)
  aldehydo-D-ribose 5-phosphate = D-ribulose 5-phosphate [RHEA:14657]

Sub-pathway: D-ribulose 5-phosphate from D-glucose 6-phosphate (oxidative stage)
Step 1 of 3: glucose-6-phosphate dehydrogenase (NADP(+)) (EC 1.1.1.49); glucose-6-phosphate dehydrogenase [NAD(P)(+)] (EC 1.1.1.363). Genes: zwf (BCO_0051800, W5SVB8)
  D-glucose 6-phosphate + NADP(+) = 6-phospho-D-glucono-1,5-lactone + NADPH + H(+) [RHEA:15841]
Step 3 of 3: phosphogluconate dehydrogenase (NADP(+)-dependent, decarboxylating) (EC 1.1.1.44). Genes: BCO_0059000 (W5SU57)
  6-phospho-D-gluconate + NADP(+) = D-ribulose 5-phosphate + CO2 + NADPH [RHEA:10116]
